# Histidine metabolism - Kitasatospora camelliae
KEGG pathway kcm00340
Organism: Kitasatospora camelliae (Prokaryotes > Bacteria > Actinomycetota > Kitasatospora)
Derived from the reference map by orthology, which does not show that the pathway is active here.
Only part of this genome's gene assignments is listed here.
Class: Metabolism > Amino acid metabolism

[Histidine biosynthesis, PRPP => histidine (module M00026, complete in this genome)]
1. 5-Phospho-alpha-D-ribose 1-diphosphate <=> 1-(5-Phospho-D-ribosyl)-ATP. 1-(5-Phospho-D-ribosyl)-ATP + Diphosphate <=> ATP + 5-Phospho-alpha-D-ribose 1-diphosphate (R01071, EC 2.4.2.17). Catalysed by ATP phosphoribosyltransferase: hisG (ABWK59_29190).
2. 1-(5-Phospho-D-ribosyl)-ATP => Phosphoribosyl-AMP. Reaction R04035.
3. Phosphoribosyl-AMP => 5-(5-Phospho-D-ribosylaminoformimino)-1-(5-phosphoribosyl)-imidazole-4-carboxamide. Phosphoribosyl-AMP + H2O <=> 5-(5-Phospho-D-ribosylaminoformimino)-1-(5-phosphoribosyl)-imidazole-4-carboxamide (R04037, EC 3.5.4.19). Catalysed by phosphoribosyl-AMP cyclohydrolase: hisI (ABWK59_09540).
4. 5-(5-Phospho-D-ribosylaminoformimino)-1-(5-phosphoribosyl)-imidazole-4-carboxamide => N-(5'-Phospho-D-1'-ribulosylformimino)-5-amino-1-(5''-phospho-D-ribosyl)-4-imidazolecarboxamide. Reaction R04640.
5. N-(5'-Phospho-D-1'-ribulosylformimino)-5-amino-1-(5''-phospho-D-ribosyl)-4-imidazolecarboxamide => D-erythro-1-(Imidazol-4-yl)glycerol 3-phosphate. N-(5'-Phospho-D-1'-ribulosylformimino)-5-amino-1-(5''-phospho-D-ribosyl)-4-imidazolecarboxamide + L-Glutamine <=> D-erythro-1-(Imidazol-4-yl)glycerol 3-phosphate + 1-(5'-Phosphoribosyl)-5-amino-4-imidazolecarboxamide + L-Glutamate (R04558, EC 4.3.2.10). Catalysed by imidazole glycerol-phosphate synthase subunit HisF: hisF (ABWK59_09570); imidazole glycerol-phosphate synthase subunit HisH: hisH (ABWK59_09585).
6. D-erythro-1-(Imidazol-4-yl)glycerol 3-phosphate => 3-(Imidazol-4-yl)-2-oxopropyl phosphate. Reaction R03457.
7. 3-(Imidazol-4-yl)-2-oxopropyl phosphate <=> L-Histidinol phosphate. Reaction R03243.
8. L-Histidinol phosphate => L-Histidinol. L-Histidinol phosphate + H2O <=> L-Histidinol + Orthophosphate (R03013, EC 3.1.3.15). Catalysed by histidinol-phosphatase: hisN (ABWK59_21580).
9. L-Histidinol => L-Histidinal. L-Histidinol + NAD+ <=> L-Histidinal + NADH + H+ (R03012, EC 1.1.1.23). Catalysed by histidinol dehydrogenase: hisD (ABWK59_09605).
10. L-Histidinal => L-Histidine. L-Histidinal + H2O + NAD+ <=> L-Histidine + NADH + H+ (R01163, EC 1.1.1.23). Catalysed by histidinol dehydrogenase: hisD.

[Ergothioneine biosynthesis, bacteria, histidine => ergothioneine (module M01062, partly present)]
1. L-Glutamate + L-Cysteine => gamma-L-Glutamyl-L-cysteine. ATP + L-Glutamate + L-Cysteine <=> ADP + Orthophosphate + gamma-L-Glutamyl-L-cysteine (R00894, EC 6.3.2.2). Catalysed by glutamate---cysteine ligase: egtA (ABWK59_27490).
2. New starting compound: L-Histidine => Hercynine. L-Histidine + 3 S-Adenosyl-L-methionine + H+ <=> Hercynine + 3 S-Adenosyl-L-homocysteine (R01169, EC 2.1.1.44). Catalysed by L-histidine Nalpha-methyltransferase: egtD (ABWK59_27475).
3. gamma-L-Glutamyl-L-cysteine + Hercynine => gamma-L-Glutamyl-S-(hercyn-2-yl)-L-cysteine S-oxide. Hercynine + gamma-L-Glutamyl-L-cysteine + Oxygen <=> gamma-L-Glutamyl-S-(hercyn-2-yl)-L-cysteine S-oxide + H2O (R11013, EC 1.14.99.50). Catalysed by gamma-glutamyl hercynylcysteine S-oxide synthase: egtB (ABWK59_27485).
4. gamma-L-Glutamyl-S-(hercyn-2-yl)-L-cysteine S-oxide => S-(Hercyn-2-yl)-L-cysteine S-oxide. gamma-L-Glutamyl-S-(hercyn-2-yl)-L-cysteine S-oxide + H2O <=> S-(Hercyn-2-yl)-L-cysteine S-oxide + L-Glutamate (R11021, EC 3.5.1.118). Catalysed by gamma-glutamyl hercynylcysteine S-oxide hydrolase: egtC (ABWK59_27480).
5. S-(Hercyn-2-yl)-L-cysteine S-oxide => Ergothioneine. Reaction R11023.

[Histidine degradation, histidine => N-formiminoglutamate => glutamate (module M00045, partly present)]
1. L-Histidine => Urocanate. L-Histidine <=> Urocanate + Ammonia (R01168, EC 4.3.1.3). Catalysed by histidine ammonia-lyase: hutH (ABWK59_13910).
2. Urocanate => 4-Imidazolone-5-propanoate. 4-Imidazolone-5-propanoate <=> Urocanate + H2O (R02914, EC 4.2.1.49). Catalysed by urocanate hydratase: hutU (ABWK59_13810).
3. 4-Imidazolone-5-propanoate => N-Formimino-L-glutamate. 4-Imidazolone-5-propanoate + H2O <=> N-Formimino-L-glutamate (R02288, EC 3.5.2.7). Catalysed by imidazolonepropionase: hutI (ABWK59_13795).
4. N-Formimino-L-glutamate => N-Formyl-L-glutamate. Reaction R02286.
5. N-Formyl-L-glutamate => L-Glutamate. Reaction R00525.

[Modules complete in this genome]
Histidine biosynthesis, PRPP => histidine (M00026)
